Organism: Vanilla planifolia
Source: MapMan bin assignment (PLAZA 5.0)

Genes assigned to this bin (68):
HPP92_021889, HPP92_004469, HPP92_013376, HPP92_024329, HPP92_011272, HPP92_024600, HPP92_002082, HPP92_009017, HPP92_025029, HPP92_012940, HPP92_005197, HPP92_006807, HPP92_003836, HPP92_026117, HPP92_021558, HPP92_012946, HPP92_007710, HPP92_015913, HPP92_011293, HPP92_014018, HPP92_015942, HPP92_026865, HPP92_022194, HPP92_015704, HPP92_012822,
HPP92_000067, HPP92_020939, HPP92_022184, HPP92_004486, HPP92_002478, HPP92_010972, HPP92_014625, HPP92_003568, HPP92_010275, HPP92_022245, HPP92_005149, HPP92_020155, HPP92_019358, HPP92_024409, HPP92_010247, HPP92_027778, HPP92_026196, HPP92_019632, HPP92_004389, HPP92_010179, HPP92_015558, HPP92_004910, HPP92_001850, HPP92_026289, HPP92_001546,
HPP92_011888, HPP92_000657, HPP92_020291, HPP92_002741, HPP92_027067, HPP92_016718, HPP92_009043, HPP92_003294, HPP92_002076, HPP92_013525, HPP92_008322, HPP92_000689, HPP92_027189, HPP92_001139, HPP92_026658, HPP92_002463, HPP92_011457, HPP92_023143

MapMan bin: RNA biosynthesis > transcriptional regulation > bZIP  transcription factor superfamily > transcription factor (bZIP)
Identifier: 15.5.4.1
Parent bin: RNA biosynthesis > transcriptional regulation > bZIP  transcription factor superfamily
